Organism: Saccharum spontaneum
Source: MapMan bin assignment (PLAZA 5.0)

Genes assigned to this bin (7):
Sspon.03G0016360-1A, Sspon.03G0016360-2C, Sspon.03G0016360-3D, Sspon.06G0000240-2B, Sspon.06G0000240-3C, Sspon.06G0000240-4D, Sspon.06G0033400-1D

MapMan bin: Protein biosynthesis > ribosome biogenesis > large ribosomal subunit (LSU) > LSU processome > 60S ribosomal subunit cytoplasmic maturation > ribosome assembly factor (eIF6)
Identifier: 17.1.2.2.3.8
Parent bin: Protein biosynthesis > ribosome biogenesis > large ribosomal subunit (LSU) > LSU processome > 60S ribosomal subunit cytoplasmic maturation
